One subsystem of EMBL GEMs Pontibacter ummariensis NKM1, a genome-scale metabolic model of Pontibacter ummariensis NKM1: 108 reactions and 94 genes.
The model file names no subsystems; reactions are grouped by the subsystem or pathway that their identifiers have in BiGG, VMH, KEGG or MetaCyc, so a group may be only a fragment of its pathway.

1. 5-dehydro-D-gluconate reductase, EC 1.1.1.69
   5-Dehydro-D-gluconate + H+ + NADPH <=> D-Gluconate + NADP+  (cytosol)
   Genes: WP_089319841.1

2. Gluconokinase, EC 2.7.1.12
   ATP + D-Gluconate => 6-Phospho-D-gluconate + ADP + H+  (cytosol)
   Genes: WP_089321396.1

3. Arabinose-5-phosphate isomerase, EC 5.3.1.13
   D-Ribulose 5-phosphate <=> D-Arabinose 5-phosphate  (cytosol)
   Genes: WP_089317274.1

4. N-acetylmuramate 6-phosphate hydrolase, EC 4.2.1.126
   N-acetylmuramate 6-phosphate + H2O => N-Acetyl-D-glucosamine 6-phosphate + D-Lactate  (cytosol)
   Genes: WP_089319429.1

5. N-Acetylneuraminate lyase, EC 4.1.3.3
   N-Acetylneuraminate => N-Acetyl-D-mannosamine + Pyruvate  (cytosol)
   Genes: WP_089321669.1

6. Alcohol dehydrogenase (glycerol), EC 1.1.1.72
   D-Glyceraldehyde + H+ + NADH <=> Glycerol + NAD+  (cytosol)
   Genes: WP_089321409.1

7. Aldehyde dehydrogenase (propanal, NADP)
   H2O + NADP+ + Propanal => 2 H+ + NADPH + Propionate (n-C3:0)  (cytosol)
   Genes: WP_089317873.1

8. Acetate-CoA ligase (ADP-forming), EC 6.2.1.13
   ATP + CoA + Propionate (n-C3:0) => ADP + Phosphate + Propanoyl-CoA  (cytosol)
   Genes: WP_089318889.1

9. Pyruvate synthase
   2-Oxobutanoate + CoA + Ferredoxin (oxidized form 4:2) <=> CO2 + H+ + Propanoyl-CoA + Ferredoxin (reduced form 4:2)  (cytosol)

10. Butyraldehyde:ferredoxin oxidoreductase
   Butanal + H2O + Ferredoxin (oxidized form 4:2) <=> Butyrate (n-C4:0) + 3 H+ + Ferredoxin (reduced form 4:2)  (cytosol)

11. 4-methyl-2-oxopentaoate dehydrogenase (ferredoxin)
   4-Methyl-2-oxopentanoate + CoA + Ferredoxin (oxidized form 4:2) <=> CO2 + H+ + Isovaleryl-CoA + Ferredoxin (reduced form 4:2)  (cytosol)

12. 3-methyl-2-oxopentanoate dehydrogenase (ferredoxin)
   (S)-3-Methyl-2-oxopentanoate + CoA + Ferredoxin (oxidized form 4:2) <=> CO2 + H+ + 2-Methylbutanoyl-CoA + Ferredoxin (reduced form 4:2)  (cytosol)

13. 3-oxoacid CoA-transferase (Succinyl-CoA: 3-methylbutanoate)
   Succinyl-CoA + 3-Methylbutanoic acid <=> Succinate + Isovaleryl-CoA  (cytosol)

14. Aldehyde dehydrogenase (butanal, NAD)
   Butanal + H2O + NAD+ => Butyrate (n-C4:0) + 2 H+ + NADH  (cytosol)
   Genes: WP_089320421.1

15. Altronate hydrolase, EC 4.2.1.7
   D-Altronate => 2-Dehydro-3-deoxy-D-gluconate + H2O  (cytosol)
   Genes: WP_089319858.1

16. 2-dehydro-3-deoxygluconokinase, EC 2.7.1.45
   2-Dehydro-3-deoxy-D-gluconate + ATP => 2-Dehydro-3-deoxy-D-gluconate 6-phosphate + ADP + H+  (cytosol)
   Genes: WP_089319837.1

17. L-fucose isomerase, EC 5.3.1.3
   D Arabinose <=> D-Ribulose  (cytosol)
   Genes: WP_089320541.1

18. L-arabinose isomerase, EC 5.3.1.4
   L-Arabinose <=> L-Ribulose  (cytosol)
   Genes: WP_089321172.1

19. L-ribulokinase (L-ribulose), EC 2.7.1.16
   ATP + L-Ribulose => ADP + H+ + L-Ribulose 5-phosphate  (cytosol)
   Genes: WP_089321182.1

20. L-ribulose-phosphate 4-epimerase, EC 5.1.3.4
   L-Ribulose 5-phosphate <=> D-Xylulose 5-phosphate  (cytosol)
   Genes: WP_089321174.1

21. Arginine deiminase, EC 3.5.3.6
   L-Arginine + H2O => L-Citrulline + Ammonium  (cytosol)
   Genes: WP_089318895.1

22. 3,5-cyclic-nucleotide phosphodiesterase
   H2O + Cyclic diguanosine monophosphate => H+ + 5-Phosphoguanylyl(3->5)guanosine  (cytosol)
   Genes: WP_089317321.1 or WP_089318287.1 or WP_089319569.1 or WP_089321684.1 or WP_089321793.1

23. Cytidine hydrolase, EC 3.2.2.8
   Cytidine + H2O => Cytosine + D-Ribose  (cytosol)

24. Ribokinase, EC 2.7.1.15
   ATP + D-Ribose => ADP + H+ + Alpha-D-Ribose 5-phosphate  (cytosol)
   Genes: WP_089321332.1

25. Formyl-CoA Transferase, EC 2.8.3.16
   Formyl-CoA + Oxalate <=> Formate + Oxalyl-CoA  (cytosol)
   Genes: WP_089319034.1

26. Glycerol-3-phosphate dehydrogenase (NADP), EC 1.1.1.94
   Glycerol 3-phosphate + NADP+ <=> Dihydroxyacetone phosphate + H+ + NADPH  (cytosol)
   Genes: WP_089317620.1

27. Rhamnulose-1-phosphate aldolase, EC 4.1.2.19
   L-Rhamnulose 1-phosphate <=> Dihydroxyacetone phosphate + L-Lactaldehyde  (cytosol)
   Genes: WP_089321971.1

28. Tagatose-bisphosphate aldolase, EC 4.1.2.40
   D-Tagatose 1,6-biphosphate <=> Dihydroxyacetone phosphate + Glyceraldehyde 3-phosphate  (cytosol)

29. Lactaldehyde dehydrogenase, EC 1.2.1.22
   H2O + L-Lactaldehyde + NAD+ => 2 H+ + L-Lactate + NADH  (cytosol)
   Genes: WP_089317873.1 or WP_089320421.1 or WP_089321409.1

30. Lacaldehyde reductase (S-propane-1,2-diol forming), EC 1.1.1.77
   H+ + L-Lactaldehyde + NADH <=> (S)-Propane-1,2-diol + NAD+  (cytosol)
   Genes: WP_089320554.1

31. Glucosamine-6-phosphate deaminase, EC 3.5.99.6
   D-Glucosamine 6-phosphate + H2O => D-Fructose 6-phosphate + Ammonium  (cytosol)
   Genes: WP_089317282.1

32. Mannose-6-phosphate isomerase, EC 5.3.1.8
   D-Mannose 6-phosphate <=> D-Fructose 6-phosphate  (cytosol)
   Genes: WP_089318852.1 or WP_089321709.1

33. Galactarate dehydratase, EC 4.2.1.42
   D-Galactarate => 5-Dehydro-4-deoxy-D-glucarate + H2O  (cytosol)
   Genes: WP_089319858.1

34. 5-dehydro-4-deoxyglucarate aldolase, EC 4.1.2.20
   5-Dehydro-4-deoxy-D-glucarate => 2-Hydroxy-3-oxopropanoate + Pyruvate  (cytosol)

35. Hydroxypyruvate isomerase, EC 5.3.1.22
   Hydroxypyruvate <=> 2-Hydroxy-3-oxopropanoate  (cytosol)
   Genes: WP_089318441.1 or WP_089321351.1

36. A-galactosidase (melibiose), EC 3.2.1.22
   H2O + Melibiose => D-Galactose + D-Glucose  (cytosol)
   Genes: WP_089319797.1 or WP_089319914.1

37. Galactokinase, EC 2.7.1.6
   ATP + D-Galactose <=> ADP + Alpha-D-Galactose 1-phosphate + H+  (cytosol)
   Genes: WP_089320381.1

38. UDPglucose--hexose-1-phosphate uridylyltransferase, EC 2.7.7.12
   Alpha-D-Galactose 1-phosphate + UDPglucose <=> D-Glucose 1-phosphate + UDPgalactose  (cytosol)
   Genes: WP_089320382.1

39. Phosphoglucomutase, EC 5.4.2.5
   D-Glucose 1-phosphate <=> D-Glucose 6-phosphate  (cytosol)
   Genes: WP_089318028.1 or WP_089320870.1 or WP_089321171.1

40. Alpha,alpha-trehalose-phosphate synthase (UDP-forming), EC 2.4.1.15
   D-Glucose 6-phosphate + UDPglucose => H+ + Alpha,alpha'-Trehalose 6-phosphate + UDP  (cytosol)
   Genes: WP_089320557.1

41. Trehalose-6-phosphate hydrolase, EC 3.2.1.93
   H2O + Alpha,alpha'-Trehalose 6-phosphate => D-Glucose 6-phosphate + D-Glucose  (cytosol)
   Genes: WP_089317734.1 or WP_089320561.1

42. Xylose isomerase, EC 5.3.1.5
   D-Glucose <=> D-Fructose  (cytosol)
   Genes: WP_089318449.1

43. Hexokinase (D-fructose:ATP), EC 2.7.1.4
   ATP + D-Fructose => ADP + D-Fructose 6-phosphate + H+  (cytosol)
   Genes: WP_089319458.1 or WP_089319648.1 or WP_089321384.1

44. Trehalose-phosphatase, EC 3.1.3.12
   H2O + Alpha,alpha'-Trehalose 6-phosphate => Phosphate + Trehalose  (cytosol)
   Genes: WP_089319354.1 or (WP_089319354.1 and WP_089321333.1)

45. Maltose trehalose isomerase, EC 5.4.99.16
   Trehalose <=> Maltose  (cytosol)
   Genes: WP_089318086.1 or WP_089320560.1

46. Amylomaltase (maltotriose), EC 2.4.1.25
   Maltose + Maltotriose => D-Glucose + Maltotetraose  (cytosol)
   Genes: WP_089320565.1

47. Amylomaltase (maltotetraose), EC 2.4.1.25
   Maltose + Maltotetraose => D-Glucose + Maltopentaose  (cytosol)
   Genes: WP_089320565.1

48. Amylomaltase (maltopentaose), EC 2.4.1.25
   Maltose + Maltopentaose => D-Glucose + Maltohexaose  (cytosol)
   Genes: WP_089320565.1

49. Amylomaltase (maltohexaose), EC 2.4.1.25
   Maltose + Maltohexaose => D-Glucose + Maltoheptaose  (cytosol)
   Genes: WP_089320565.1

50. Maltodextrin glucosidase (maltoheptaose), EC 3.2.1.20
   H2O + Maltoheptaose => D-Glucose + Maltohexaose  (cytosol)
   Genes: WP_089317734.1 or WP_089319797.1 or WP_089319914.1

51. Maltodextrin glucosidase (maltohexaose), EC 3.2.1.20
   H2O + Maltohexaose => D-Glucose + Maltopentaose  (cytosol)
   Genes: WP_089317734.1 or WP_089319797.1 or WP_089319914.1

52. Maltodextrin glucosidase (maltopentaose), EC 3.2.1.74
   H2O + Maltopentaose => D-Glucose + Maltotetraose  (cytosol)
   Genes: WP_089317734.1 or WP_089319797.1 or WP_089319914.1

53. Maltodextrin glucosidase (maltotetraose)
   H2O + Maltotetraose => D-Glucose + Maltotriose  (cytosol)
   Genes: WP_089317734.1 or WP_089319797.1 or WP_089319914.1

54. Maltodextrin glucosidase (maltotriose), EC 3.2.1.20
   H2O + Maltotriose => D-Glucose + Maltose  (cytosol)
   Genes: WP_089317734.1 or WP_089319797.1 or WP_089319914.1

55. Maltooligosyltrehalose synthase (maltotetraose)
   Maltotetraose => Maltosyltrehalose  (cytosol)
   Genes: WP_089320564.1

56. Maltooligosyltrehalose trehalohydrolase (maltosyltrehalose)
   H2O + Maltosyltrehalose => Maltose + Trehalose  (cytosol)
   Genes: WP_089320562.1

57. Alpha,alpha-trehalase, EC 3.2.1.28
   H2O + Trehalose => 2 D-Glucose  (cytosol)
   Genes: WP_089317388.1

58. Maltooligosyltrehalose synthase (maltopentaose)
   Maltopentaose => Maltotriosyltrehalose  (cytosol)
   Genes: WP_089320564.1

59. Maltooligosyltrehalose trehalohydrolase (maltotriosyltrehalose)
   H2O + Maltotriosyltrehalose => Maltotriose + Trehalose  (cytosol)
   Genes: WP_089320562.1

60. Maltooligosyltrehalose synthase (maltohexaose)
   Maltohexaose => Maltotetraosyltrehalose  (cytosol)
   Genes: WP_089320564.1

61. Maltooligosyltrehalose trehalohydrolase (maltotetraosyltrehalose)
   H2O + Maltotetraosyltrehalose => Maltotetraose + Trehalose  (cytosol)
   Genes: WP_089320562.1

62. Maltooligosyltrehalose synthase (maltoheptaose)
   Maltoheptaose => Maltopentaosyltrehalose  (cytosol)
   Genes: WP_089320564.1

63. Maltooligosyltrehalose trehalohydrolase (maltopentaosyltrehalose)
   H2O + Maltopentaosyltrehalose => Maltopentaose + Trehalose  (cytosol)
   Genes: WP_089320562.1

64. UDPglucose 4-epimerase, EC 5.1.3.2
   UDPglucose <=> UDPgalactose  (cytosol)
   Genes: WP_089318414.1 or WP_089319582.1 or WP_089319763.1 or WP_089321195.1 or WP_089321362.1 or WP_089321363.1 or WP_089321515.1

65. Galactitol-1-phosphate dehydrogenase, EC 1.1.1.251, 1.1.1.
   Galactitol 1-phosphate + NAD+ <=> H+ + NADH + D-Tagatose 6-phosphate  (cytosol)
   Genes: WP_089321409.1

66. Phosphofructokinase, EC 2.7.1.56
   ATP + D-Tagatose 6-phosphate => ADP + H+ + D-Tagatose 1,6-biphosphate  (cytosol)
   Genes: WP_089319353.1 or WP_089320789.1

67. Glucuronate isomerase (D-glucuronate), EC 5.3.1.12
   D-Glucuronate <=> D-Fructuronate  (cytosol)
   Genes: WP_089319838.1

68. Mannonate oxidoreductase, EC 1.1.1.57
   D-Mannonate + NAD+ <=> D-Fructuronate + H+ + NADH  (cytosol)

69. Glucuronate isomerase (D-galacturonate), EC 5.3.1.12
   D-Galacturonate <=> D-Tagaturonate  (cytosol)
   Genes: WP_089319838.1

70. Tagaturonate reductase, EC 1.1.1.58
   D-Altronate + NAD+ <=> H+ + NADH + D-Tagaturonate  (cytosol)
   Genes: WP_089319839.1

71. Hexokinase (D-mannose:ATP), EC 2.7.1.7
   ATP + D-Mannose => ADP + H+ + D-Mannose 6-phosphate  (cytosol)
   Genes: WP_089319648.1

72. Phosphomannomutase, EC 5.4.2.8
   D-Mannose 1-phosphate <=> D-Mannose 6-phosphate  (cytosol)
   Genes: WP_089318852.1 or WP_089320356.1 or WP_089320909.1

73. Hydroxypyruvate reductase (NADH), EC 1.1.1.81
   H+ + Hydroxypyruvate + NADH => (R)-Glycerate + NAD+  (cytosol)
   Genes: WP_089319096.1 or WP_089321455.1

74. Ketoinositol reductase
   Myo-Inositol + NADP+ <=> H+ + NADPH + 2-Inosose  (cytosol)
   Genes: WP_089321364.1 or WP_089321919.1

75. B-galactosidase, EC 3.2.1.23
   H2O + Lactose => D-Galactose + D-Glucose  (cytosol)
   Genes: WP_089320628.1 or WP_089321663.1

76. B-galactosidase, EC 3.2.1.23
   H2O + Lactose => D-Galactose + D-Glucose  (periplasm)
   Genes: WP_089317488.1 or WP_089320628.1

77. Lyxose isomerase, EC 5.3.1.-
   L-Lyxose => L-Xylulose  (cytosol)

78. L-xylulokinase, EC 2.7.1.53
   ATP + L-Xylulose => ADP + H+ + L-Xylulose 5-phosphate  (cytosol)
   Genes: WP_089321182.1

79. L-xylulose 5-phosphate 3-epimerase, EC 5.1.3.22
   L-Xylulose 5-phosphate => L-Ribulose 5-phosphate  (cytosol)
   Genes: WP_089321174.1

80. Methylmalonyl-CoA mutase
   Succinyl-CoA => (S)-Methylmalonyl-CoA  (cytosol)
   Genes: WP_089317389.1

81. Methylmalonyl-CoA decarboxylase, EC 4.1.1.9
   H+ + (S)-Methylmalonyl-CoA => CO2 + Propanoyl-CoA  (cytosol)

82. Methylmalonyl-CoA epimerase, EC 5.1.99.1
   (R)-Methylmalonyl-CoA <=> (S)-Methylmalonyl-CoA  (cytosol)
   Genes: WP_089319014.1

83. Methylmalonyl-CoA mutase, EC 5.4.99.2
   Succinyl-CoA => (R)-Methylmalonyl-CoA  (cytosol)
   Genes: WP_089317389.1 or (WP_089317389.1 and WP_089317390.1)

84. D-mannonate hydrolyase, EC 4.2.1.8
   D-Mannonate => 2-Dehydro-3-deoxy-D-gluconate + H2O  (cytosol)
   Genes: WP_089318458.1

85. Phenylacetate-CoA ligase, EC 6.2.1.30
   ATP + CoA + Phenylacetic acid => AMP + Phenylacetyl-CoA + Diphosphate  (cytosol)

86. Ring 1,2-phenylacetyl-CoA epoxidase (NADPH)
   H+ + NADPH + O2 + Phenylacetyl-CoA => H2O + NADP+ + Ring 1,2-epoxyphenylacetyl-CoA  (cytosol)
   Genes: WP_089319002.1 and WP_089321589.1 and WP_089321590.1 and WP_089321591.1 and WP_089321613.1

87. Ring 1,2-epoxyphenylacetyl-CoA isomerase (oxepin-CoA forming)
   Ring 1,2-epoxyphenylacetyl-CoA <=> 2-oxepin-2(3H)-ylideneacetyl-CoA  (cytosol)
   Genes: WP_089321588.1

88. Oxepin-CoA hydrolase/ 3-oxo-5,6-dehydrosuberyl-CoA semialdehyde dehydrogenase (NADP+)
   2-oxepin-2(3H)-ylideneacetyl-CoA + 2 H2O + NADP+ => 3-oxo-5,6-dehydrosuberyl-CoA + 2 H+ + NADPH  (cytosol)
   Genes: WP_089321584.1

89. 3-oxo-5,6-dehydrosuberyl-CoA thiolase, EC 2.3.1.223
   3-oxo-5,6-dehydrosuberyl-CoA + CoA => 2,3-dehydroadipyl-CoA + Acetyl-CoA  (cytosol)
   Genes: WP_089321585.1 and WP_089321588.1

90. 2,3-dehydroadipyl-CoA hydratase, EC 4.2.1.17
   2,3-dehydroadipyl-CoA + H2O <=> (3S)-3-Hydroxyadipyl-CoA  (cytosol)

91. 3-hydroxyadipyl-CoA dehydrogenase (NAD+), EC 1.1.1.35
   (3S)-3-Hydroxyadipyl-CoA + NAD+ <=> H+ + NADH + 3-Oxoadipyl-CoA  (cytosol)

92. Acetyl-CoA:hexanoate-CoA transferase, EC 2.8.3.8
   Acetyl-CoA + Hexanoate (n-C6:0) => Acetate + Hexanoyl-CoA (n-C6:0CoA)  (cytosol)

93. Phosphoglycolate phosphatase, EC 3.1.3.18
   2-Phosphoglycolate + H2O => Glycolate + Phosphate  (cytosol)
   Genes: WP_089320519.1

94. Glycolate oxidase
   Glycolate + Ubiquinone-8 => Glyoxylate + Ubiquinol-8  (cytosol)
   Genes: WP_089320285.1

95. Glycine transaminase, EC 2.6.1.44
   L-Glutamate + Glyoxylate => 2-Oxoglutarate + Glycine  (cytosol)
   Genes: WP_089319536.1

96. Glycolate oxidase
   Glycolate + Menaquinone 8 => Glyoxylate + Menaquinol 8  (cytosol)
   Genes: WP_089320285.1

97. Glycolate oxidase
   2-Demethylmenaquinone 8 + Glycolate => 2-Demethylmenaquinol 8 + Glyoxylate  (cytosol)
   Genes: WP_089320285.1

98. Phosphopentomutase 2 (deoxyribose), EC 5.4.2.7
   2-Deoxy-D-ribose 1-phosphate <=> 2-Deoxy-D-ribose 5-phosphate  (cytosol)

99. Deoxyribose-phosphate aldolase, EC 4.1.2.4
   2-Deoxy-D-ribose 5-phosphate => Acetaldehyde + Glyceraldehyde 3-phosphate  (cytosol)
   Genes: WP_089317191.1

100. Aldehyde dehydrogenase (acetaldehyde, NAD), EC 1.2.1.5
   Acetaldehyde + H2O + NAD+ => Acetate + 2 H+ + NADH  (cytosol)
   Genes: WP_089317198.1 or WP_089317296.1 or WP_089317603.1 or WP_089317873.1 or WP_089320421.1 or WP_089320554.1

101. Aldehyde dehydrogenase (acetaldehyde, NADP), EC 1.2.1.5
   Acetaldehyde + H2O + NADP+ => Acetate + 2 H+ + NADPH  (cytosol)
   Genes: WP_089317873.1

102. L-rhamnose isomerase, EC 5.3.1.14
   L-Rhamnose <=> L-Rhamnulose  (cytosol)
   Genes: WP_089321972.1

103. Rhamnulokinase, EC 2.7.1.5
   ATP + L-Rhamnulose => ADP + H+ + L-Rhamnulose 1-phosphate  (cytosol)
   Genes: WP_089321971.1

104. Sucrose hydrolyzing enzyme, EC 3.2.1.48
   H2O + Sucrose => D-Fructose + D-Glucose  (cytosol)
   Genes: WP_089317734.1

105. D Tagatose 1 phosphate kinase
   ATP + D-Tagatose-1-phosphate => ADP + H+ + D-Tagatose 1,6-biphosphate  (cytosol)
   Genes: WP_089319353.1

106. Alpha,alpha-trehalase (periplasm), EC 3.2.1.28
   H2O + Trehalose => 2 D-Glucose  (periplasm)
   Genes: WP_089317388.1

107. Xylose isomerase, EC 5.3.1.5
   D-Xylose <=> D-Xylulose  (cytosol)
   Genes: WP_089318449.1

108. Xylulokinase, EC 2.7.1.17
   ATP + D-Xylulose => ADP + H+ + D-Xylulose 5-phosphate  (cytosol)
   Genes: WP_089318450.1 or WP_089321182.1

Genes: WP_089319841.1, WP_089317274.1, WP_089318889.1, WP_089319429.1, WP_089321669.1, WP_089321409.1, WP_089317198.1, WP_089317296.1, WP_089317603.1, WP_089317873.1, WP_089320421.1, WP_089320554.1, WP_089319858.1, WP_089320565.1, WP_089320541.1, WP_089321172.1, WP_089318895.1, WP_089317321.1, WP_089318287.1, WP_089319569.1, WP_089321684.1, WP_089321793.1, WP_089319837.1, WP_089317191.1, WP_089319034.1, WP_089317620.1, WP_089317282.1, WP_089320381.1, WP_089319797.1, WP_089319914.1, WP_089320285.1, WP_089319536.1, WP_089321396.1, WP_089319838.1, WP_089319648.1, WP_089319458.1, WP_089321384.1, WP_089318441.1, WP_089321351.1, WP_089319096.1, WP_089321455.1, WP_089321364.1, WP_089321919.1, WP_089320628.1, WP_089321663.1, WP_089317488.1, WP_089318852.1, WP_089321709.1, WP_089317734.1, WP_089319014.1, WP_089317389.1, WP_089317390.1, WP_089318458.1, WP_089320562.1, WP_089320564.1, WP_089318086.1, WP_089320560.1, WP_089321584.1, WP_089321585.1, WP_089321588.1, WP_089319002.1, WP_089321589.1, WP_089321590.1, WP_089321591.1, WP_089321613.1, WP_089319353.1, WP_089320789.1, WP_089320519.1, WP_089318028.1, WP_089320870.1, WP_089321171.1, WP_089320356.1, WP_089320909.1, WP_089321332.1, WP_089321182.1, WP_089321174.1, WP_089321972.1, WP_089321971.1, WP_089319839.1, WP_089320561.1, WP_089319354.1, WP_089321333.1, WP_089320557.1, WP_089317388.1, WP_089318414.1, WP_089319582.1, WP_089319763.1, WP_089321195.1, WP_089321362.1, WP_089321363.1, WP_089321515.1, WP_089320382.1, WP_089318449.1, WP_089318450.1

Subsystem: Alternate Carbon Metabolism